Organism: Bibersteinia trehalosi USDA-ARS-USMARC-192, genome GCF_000347595.1 (Gammaproteobacteria); 5 of 13 orthologous groups of one pathway present.

- GadA, Aspartate 1-decarboxylase (COG0076; EC 4.1.1.11): WQG_RS00940 (WP_015431625.1, 510 aa)
- CoaA, Pantothenate kinase (COG1072; EC 2.7.1.33): WQG_RS01325 (WP_015431697.1, 316 aa)
- CoaBC, Phosphopantothenoylcysteine synthetase (COG0452; EC 4.1.1.36;EC 6.3.2.5): WQG_RS09940 (WP_015433415.1, 403 aa)
- CoaD, Phosphopantetheine adenylyltransferase (COG0669; EC 2.7.7.3): WQG_RS07970 (WP_015433014.1, 158 aa)
- CoaE, Dephospho-CoA kinase (COG0237; EC 2.7.1.24): WQG_RS04700 (WP_015432347.1, 207 aa)
Not found in this genome: PanB (COG0413), PanE (COG1893), PanD (COG0853), PanC (COG0414), aPPS (COG1701), PanK (COG5146), PoK (COG1829), CAB4 (COG1019)

Pathway or system: Pantothenate/CoA biosynthesis.
